1,4-dihydroxy-2-naphthoate biosynthesis in Rothia aeria F0474

Class: Quinol/quinone metabolism. Proteins placed by automatic annotation (unreviewed entries).

Sub-pathway: 1,4-dihydroxy-2-naphthoate from chorismate
Step 2 of 7: 2-succinyl-5-enolpyruvyl-6-hydroxy-3-cyclohexene-1-carboxylic-acid synthase (EC 2.2.1.9). Genes: menD (HMPREF1324_1247, I0UUE0)
  isochorismate + 2-oxoglutarate + H(+) = 5-enolpyruvoyl-6-hydroxy-2-succinyl-cyclohex-3-ene-1-carboxylate + CO2 [RHEA:25593]
Step 4 of 7: o-succinylbenzoate synthase (EC 4.2.1.113). Genes: menC (HMPREF1324_1248, I0UUD8)
  (1R,6R)-6-hydroxy-2-succinyl-cyclohexa-2,4-diene-1-carboxylate = 2-succinylbenzoate + H2O [RHEA:10196]
Step 6 of 7: 1,4-dihydroxy-2-naphthoyl-CoA synthase (EC 4.1.3.36). Genes: menB (HMPREF1324_2220, I0URB3)
  2-succinylbenzoyl-CoA + H(+) = 1,4-dihydroxy-2-naphthoyl-CoA + H2O [RHEA:26562]
